EMBL GEMs Pseudopelagicola gijangensis DSM 100564: Threonine and Lysine Metabolism
Organism: Pseudopelagicola gijangensis DSM 100564
13 reactions and 15 genes.
The model file names no subsystems; reactions are grouped by the subsystem or pathway that their identifiers have in BiGG, VMH, KEGG or MetaCyc, so a group may be only a fragment of its pathway.

1. Aspartate kinase, EC 2.7.2.4
   L-Aspartate + ATP ⇌ 4-Phospho-L-aspartate + ADP  (cytosol)
   Genes: WP_073254425.1

2. Aspartate-semialdehyde dehydrogenase, EC 1.2.1.11
   L-Aspartate 4-semialdehyde + NADP+ + Phosphate ⇌ 4-Phospho-L-aspartate + H+ + NADPH  (cytosol)
   Genes: WP_073252177.1

3. L-allo-threonine dehydrogenase, EC 1.1.1.381
   L-Allo-threonine + NADP+ ⇌ L-2-Amino-3-oxobutanoate + H+ + NADPH  (cytosol)

4. Homoserine dehydrogenase (NADPH), EC 1.1.1.3
   L-Homoserine + NADP+ ⇌ L-Aspartate 4-semialdehyde + H+ + NADPH  (cytosol)
   Genes: WP_073257166.1

5. Dihydrodipicolinate synthase
   L-Aspartate 4-semialdehyde + Pyruvate → 2,3-Dihydrodipicolinate + H+ + 2 H2O  (cytosol)
   Genes: WP_073248268.1 or WP_073250783.1 or WP_073256271.1

6. Dihydrodipicolinate reductase (NADPH), EC 1.3.1.26
   2,3-Dihydrodipicolinate + H+ + NADPH → NADP+ + 2,3,4,5-Tetrahydrodipicolinate  (cytosol)
   Genes: WP_073248367.1

7. Tetrahydrodipicolinate succinylase, EC 2.3.1.117
   H2O + Succinyl-CoA + 2,3,4,5-Tetrahydrodipicolinate → CoA + N-Succinyl-2-L-amino-6-oxoheptanedioate  (cytosol)
   Genes: WP_073255368.1 or WP_083599394.1

8. Succinyldiaminopimelate transaminase, EC 2.6.1.17
   2-Oxoglutarate + N-Succinyl-LL-2,6-diaminoheptanedioate ⇌ L-Glutamate + N-Succinyl-2-L-amino-6-oxoheptanedioate  (cytosol)
   Genes: WP_073248306.1 or WP_073251582.1

9. Homoserine kinase, EC 2.7.1.39
   ATP + L-Homoserine → ADP + H+ + O-Phospho-L-homoserine  (cytosol)

10. Threonine synthase, EC 4.2.3.1
   H2O + O-Phospho-L-homoserine → Phosphate + L-Threonine  (cytosol)
   Genes: WP_073254394.1

11. Succinyl-diaminopimelate desuccinylase, EC 3.5.1.18
   H2O + N-Succinyl-LL-2,6-diaminoheptanedioate → LL-2,6-Diaminoheptanedioate + Succinate  (cytosol)
   Genes: WP_073255417.1

12. Diaminopimelate epimerase, EC 5.1.1.7
   LL-2,6-Diaminoheptanedioate ⇌ Meso-2,6-Diaminoheptanedioate  (cytosol)
   Genes: WP_073255955.1

13. Diaminopimelate decarboxylase, EC 4.1.1.20
   Meso-2,6-Diaminoheptanedioate + H+ → CO2 + L-Lysine  (cytosol)
   Genes: WP_073250031.1

Genes: WP_073252177.1, WP_073254425.1, WP_073250031.1, WP_073255955.1, WP_073248367.1, WP_073248268.1, WP_073250783.1, WP_073256271.1, WP_073257166.1, WP_073255417.1, WP_073248306.1, WP_073251582.1, WP_073255368.1, WP_083599394.1, WP_073254394.1